# Cell cycle organisation > cell cycle control > cyclin-dependent regulation > cyclin-dependent protein kinase complex > scaffolding component CKS

Organism: Chara braunii
Source: MapMan bin assignment (PLAZA 5.0)

Genes assigned to this bin (1):
- CBR_g2791

Identifier: 13.1.1.2.8
Parent bin: Cell cycle organisation > cell cycle control > cyclin-dependent regulation > cyclin-dependent protein kinase complex
